Organism: Oryza brachyantha
Source: MapMan bin assignment (PLAZA 5.0)

Component LSm1 (1):
LSM1

Component LSm2 (1):
- LOC102714310 (sm-like protein LSM2)

Component LSm3 (1):
- LOC102706052 (sm-like protein LSM3A)

Component LSm5 (1):
- LOC102714457 (sm-like protein LSM5)

Component LSm6 (2):
- LOC102711524 (U6 snRNA-associated Sm-like protein LSm6)
- LOC102709709 (U6 snRNA-associated Sm-like protein LSm6)

Component LSm7 (1):
LOC102706674

Component LSm8 (1):
LOC102702287

MapMan bin: RNA processing > pre-mRNA splicing > U6-associated LSm accessory ribonucleoprotein complex
Identifier: 16.2.3
Parent bin: RNA processing > pre-mRNA splicing
Child terms with annotated genes: RNA processing > pre-mRNA splicing > U6-associated LSm accessory ribonucleoprotein complex > component LSm1 (1); RNA processing > pre-mRNA splicing > U6-associated LSm accessory ribonucleoprotein complex > component LSm2 (1); RNA processing > pre-mRNA splicing > U6-associated LSm accessory ribonucleoprotein complex > component LSm3 (1); RNA processing > pre-mRNA splicing > U6-associated LSm accessory ribonucleoprotein complex > component LSm5 (1); RNA processing > pre-mRNA splicing > U6-associated LSm accessory ribonucleoprotein complex > component LSm6 (2); RNA processing > pre-mRNA splicing > U6-associated LSm accessory ribonucleoprotein complex > component LSm7 (1); RNA processing > pre-mRNA splicing > U6-associated LSm accessory ribonucleoprotein complex > component LSm8 (1)
